Chorismate biosynthesis in Flagellimonas chongwuensis

Class: Metabolic intermediate biosynthesis. Proteins placed by automatic annotation (unreviewed entries).

Sub-pathway: chorismate from D-erythrose 4-phosphate and phosphoenolpyruvate
Step 3 of 7: 3-dehydroquinate dehydratase (EC 4.2.1.10). Genes: aroQ (GUA46_16465, A0A850NIE5)
  3-dehydroquinate = 3-dehydroshikimate + H2O [RHEA:21096]
Step 5 of 7: shikimate kinase (EC 2.7.1.71). Genes: aroK (GUA46_14845, A0A850NHI1)
  shikimate + ATP = 3-phosphoshikimate + ADP + H(+) [RHEA:13121]
Step 6 of 7: 3-phosphoshikimate 1-carboxyvinyltransferase (EC 2.5.1.19). Genes: aroA (GUA46_15385, A0A850NKT7)
  3-phosphoshikimate + phosphoenolpyruvate = 5-O-(1-carboxyvinyl)-3-phosphoshikimate + phosphate [RHEA:21256]
Step 7 of 7: chorismate synthase (EC 4.2.3.5). Genes: aroC (GUA46_08055, A0A850NAN7)
  5-O-(1-carboxyvinyl)-3-phosphoshikimate = chorismate + phosphate [RHEA:21020]
